Organism: Nitrosococcus wardiae. Proteins placed by automatic annotation (unreviewed entries).

Member. Genes: hypF (E3U44_16530, A0A4P7C2N9)
  C-terminal L-cysteinyl-[HypE protein] + carbamoyl phosphate + ATP + H2O = C-terminal S-carboxamide-L-cysteinyl-[HypE protein] + AMP + phosphate + diphosphate + H(+) [RHEA:55636]

Pathway: [NiFe] hydrogenase maturation (protein modification) in Nitrosococcus wardiae.
